Ascorbate and aldarate metabolism - Mycolicibacterium aichiense
KEGG pathway maic00053
Organism: Mycolicibacterium aichiense (Prokaryotes > Bacteria > Actinomycetota > Mycolicibacterium)
Genes are placed on KEGG's reference pathway by orthology. The organism may not use every step.
Class: Metabolism > Carbohydrate metabolism

[UDP-GlcA/GalA biosynthesis, UDP-Glc => UDP-GlcA => UDP-GalA (module M00999, complete in this genome)]
(1) UDP-glucose => UDP-glucuronate. UDP-glucose + H2O + 2 NAD+ <=> UDP-glucuronate + 2 NADH + 2 H+ (R00286, EC 1.1.1.22). Catalysed by UDPglucose 6-dehydrogenase: MAIC_46540, MAIC_51580.
(2) UDP-glucuronate <=> UDP-D-galacturonate (R01385, EC 5.1.3.6). Catalysed by UDP-glucuronate 4-epimerase: MAIC_45110.

[Further reactions]
  D-Glucuronolactone <=> D-Glucarate. D-Glucuronolactone + NAD+ + 2 H2O <=> D-Glucarate + NADH + H+ (R02957, EC 1.2.1.3). Catalysed by aldehyde dehydrogenase (NAD+): MAIC_06520, MAIC_07790, MAIC_10120, MAIC_29280, MAIC_30340, MAIC_34040, MAIC_38330, MAIC_41100, MAIC_53250, MAIC_54670.
  2,5-Dioxopentanoate <=> 2-Oxoglutarate. 2,5-Dioxopentanoate + NADP+ + H2O <=> 2-Oxoglutarate + NADPH + H+ (R00264, EC 1.2.1.3). Catalysed by aldehyde dehydrogenase (NAD+): MAIC_06520, MAIC_07790, MAIC_10120, MAIC_29280, MAIC_30340, MAIC_34040, MAIC_38330, MAIC_41100, MAIC_53250, MAIC_54670.

[Modules complete in this genome]
  UDP-GlcA/GalA biosynthesis, UDP-Glc => UDP-GlcA => UDP-GalA (M00999)
